EMBL GEMs Desulfotomaculum hydrothermale Lam5 DSM 18033: Nucleotide Metabolism
Organism: Desulfotomaculum hydrothermale Lam5 DSM 18033
4 reactions and 4 genes.
The model file names no subsystems; reactions are grouped by the subsystem or pathway that their identifiers have in BiGG, VMH, KEGG or MetaCyc, so a group may be only a fragment of its pathway.

1. Adenylate kinase (Inorganic triphosphate) (ADK2), EC 2.7.4.3
   AMP + Inorganic triphosphate <-> ADP + Diphosphate  (cytosol)
   Genes: WP_008409945.1

2. CMP deaminase (CMPDAi), EC 3.5.4.12
   CMP + H+ + H2O -> Ammonium + UMP  (cytosol)
   Genes: WP_008411836.1

3. CTP synthase  NH3 (CTPS1), EC 6.3.4.2
   ATP + Ammonium + UTP -> ADP + CTP + 2 H+ + Phosphate  (cytosol)
   Genes: WP_008411806.1

4. 5-Methylcytosine aminohydrolase (MCSNAH), EC 3.5.4.1
   H+ + H2O + 5-Methylcytosine <-> Ammonium + Thymine  (cytosol)
   Genes: WP_048818036.1